Lipid metabolism > sphingolipid biosynthesis > glycosylinositol phosphorylceramide (GIPC) biosynthesis > GIPC mannosyltransferase (GMT1)
Phyllostachys edulis, MapMan bin assignment (PLAZA 5.0)

Identifier: 5.4.14.3
Parent bin: Lipid metabolism > sphingolipid biosynthesis > glycosylinositol phosphorylceramide (GIPC) biosynthesis

Genes assigned to this bin (2):
- PH02Gene02806
- PH02Gene29770
